Sphingolipid metabolism

Organism: Brassica napus
Source: Plant Reactome R-BNA-1119325; GO: sphingolipid metabolic process (GO:0006665)

Inferred computationally, by protein orthology, from the curated rice pathway; names of forms and residue numbers follow that pathway's proteins.

Part of: Fatty acid and lipid metabolism

Steps, following the curated links (steps without a link are placed after those that make their inputs):

Step 1. Formation of 3-ketosphinganine
Reaction: L-Ser [cytosol] + PALM-CoA [cytosol] -> 3-ketosphinganine [endoplasmic reticulum membrane] + CO2 [cytosol] + CoA-SH [cytosol]
Catalysed by: Homologues of SPT [endoplasmic reticulum membrane], serine C-palmitoyltransferase activity (EC 2.3.1.50)
Where:
  L-Ser = L-serine zwitterion
  PALM-CoA = palmitoyl-CoA(4-)
  3-ketosphinganine = 3-dehydrosphinganine
  CoA-SH = coenzyme A(4-)
  Homologues of SPT = any of GSBRNA2T00088874001, LOC106387825, GSBRNA2T00138536001, GSBRNA2T00126018001, LOC125575800, GSBRNA2T00145864001

Step 2. Formation of sphinganine
Reaction: 3-ketosphinganine [endoplasmic reticulum membrane] + NADPH [cytosol] -> SPA [endoplasmic reticulum membrane] + NADP+ [cytosol]
Catalysed by: Homologues of KDSR [endoplasmic reticulum membrane], 3-dehydrosphinganine reductase activity (EC 1.1.1.102)
Where:
  SPA = sphinganine
  Homologues of KDSR = any of GSBRNA2T00120039001, GSBRNA2T00154331001, LOC106400578, GSBRNA2T00072015001

Step 3. Formation of SPAP
Reaction: SPA [endoplasmic reticulum membrane] + ATP [cytosol] -> ADP [cytosol] + SPAP [cytosol]
Catalysed by: Homologues of SphK [cytosol], sphingosine kinase activity (EC 2.7.1.91)
Where:
  SPAP = sphinganine 1-phosphate(1-)
  Homologues of SphK = any of LOC111197927, LOC106421003, GSBRNA2T00126835001, LOC106433747
Followed by: step 4

Step 4. Formation of phosphoethanolamine
Reaction: SPAP -> HXAL + PETA
Takes place in: cytosol
Catalysed by: Homologues of SGPL1 [endoplasmic reticulum membrane], sphinganine-1-phosphate aldolase activity (EC 4.1.2.27)
Where:
  HXAL = hexadecanal
  PETA = O-phosphoethanolamine
  Homologues of SGPL1 = any of LOC106389564, GSBRNA2T00150637001

Step 5. Formation of dihydroceramide
Reaction: SPA [endoplasmic reticulum membrane] + LCFA-CoA [cytosol] -> DHCE [endoplasmic reticulum membrane] + CoA-SH [cytosol]
Catalysed by: Homologues of SAT [endoplasmic reticulum membrane], sphingosine N-acyltransferase activity (EC 2.3.1.24)
Where:
  LCFA-CoA = long-chain fatty acyl-CoA
  DHCE = dihydroceramide
  Homologues of SAT = any of GSBRNA2T00023320001, GSBRNA2T00107477001, GSBRNA2T00137413001, GSBRNA2T00154045001, GSBRNA2T00005622001, GSBRNA2T00021399001
Followed by: step 7, step 6

Step 6. Formation of ceramide 1-phosphate
Reaction: CERA [endoplasmic reticulum membrane] + ATP [cytosol] -> ADP [cytosol] + C1P [endoplasmic reticulum membrane]
Catalysed by: Homologues of CERK [cytosol], ceramide kinase activity (EC 2.7.1.138)
Where:
  CERA = N-acylsphingoid
  C1P = N-acylsphingosine 1-phosphate
  Homologues of CERK = any of LOC106345877, LOC106387924

Step 7. Formation of phytoceramide
Reaction: O2 [cytosol] + DHCE [endoplasmic reticulum membrane] + NADPH [cytosol] -> phytoceramide [endoplasmic reticulum membrane] + H2O + NADP+ [cytosol]
Catalysed by: Homologues of FAH [endoplasmic reticulum membrane], fatty acid 2-hydroxylase activity
Where:
  Homologues of FAH = any of LOC106357210, GSBRNA2T00103225001, GSBRNA2T00103223001

Participating genes (27): GSBRNA2T00005622001, GSBRNA2T00021399001, GSBRNA2T00023320001, GSBRNA2T00072015001, GSBRNA2T00088874001, GSBRNA2T00103223001, GSBRNA2T00103225001, GSBRNA2T00107477001, GSBRNA2T00120039001, GSBRNA2T00126018001, GSBRNA2T00126835001, GSBRNA2T00137413001, GSBRNA2T00138536001, GSBRNA2T00145864001, GSBRNA2T00150637001, GSBRNA2T00154045001, GSBRNA2T00154331001, LOC106345877, LOC106357210, LOC106387825, LOC106387924, LOC106389564, LOC106400578, LOC106421003, LOC106433747, LOC111197927, LOC125575800